A pathway in Canis familiaris.

Interactions:
- 7-Dehydrocholesterol is converted to Cholecalciferol
- Cholecalciferol is converted to 25-hydroxycholecalciferol (catalysed by CYP2R1)
- 25-hydroxycholecalciferol is converted to 1,25-dihydroxycholecalciferol:Vitamin D receptor agonists complex (catalysed by CYP27B1)
- Kidney -- REN
- AGT -- Liver
- AGT is converted to Angiotensin I (stimulated by REN)
- Angiotensin I -- ([Apoptosis], [Fibrosis], [Inflammation])
- Angiotensin I is converted to Angiotensin II (catalysed by ACE)
- Angiotensin II is converted to Angiotensin I (catalysed by ACE2)
- Angiotensin II binds AGTR2
- Angiotensin II binds AGTR1
- AGTR2 is converted to & anti-proliferation (dashed line)
- AGTR1 is converted to Increase in Na, K retention, Increase vasoconstriction ([Cytokines and inflammation], [ROS production]) (dashed line)
- AGTR1 stimulates Aldosterone
- 1,25-dihydroxycholecalciferol inhibits REN
- S inhibits ACE2
- 1,25-dihydroxycholecalciferol stimulates ACE2 (PMID 32685191)
- 1,25-dihydroxycholecalciferol -- Strong immunity

Genes and proteins (8): AGT, AGTR1, AGTR2, CYP2R1, ACE2, REN, CYP27B1, ACE

Metabolites: Aldosterone (Wikidata Q184564), 1,25-dihydroxycholecalciferol (CHEBI:17823), Vitamin D receptor agonists (CHEBI:139503), 25-hydroxycholecalciferol (CHEBI:17933), Angiotensin I (CHEBI:2718), 7-Dehydrocholesterol (CHEBI:17759), Cholecalciferol (CHEBI:28940), Angiotensin II (HMDB01035)

Pathway name: Non-classical role of vitamin D
Canis familiaris pathway, WikiPathways WP5133
This pathway was inferred from Homo sapiens pathway WP5133.gpml (WP5133_r136741) with a 100.0% conversion rate.
Classified as: vitamin D metabolic pathway; vitamin D signaling pathway; diabetes mellitus; COVID-19; hypertension

Vitamin D is known for its participation in various skeletal and non-skeletal muscle homeostasis. In addition to Calcium (Ca²⁺) and phosphorous (P) absorption, its association with CVD, hypertention, cancer, obesity, diabetes and immune system has been reported. It actively participates in the regulation of cardiovascular system through Renin Angiotensin Aldosterone System (RAAS). Renin is secreted by the kidney and it activates the formation of angiotensin II that leads to the decreased production of nitric oxide (NO) and increased endothelial vascular dysfunction (Pérez-Hernández et al., 2016). Vitamin D causes the insulin release, facilitates muscle contraction and glucose uptake by enhancing the activity of glucose transporter 4 (GLUT4) channels in the cells (Berridge, 2017) and reduces the aldosterone . From last few years vitamin D has gained special attention as immunomodulatory agent. The immunologic cells such as B cells, T cells, and antigen presenting cells express vitamin D receptors on their cells as well as are capable of synthesizing vitamin D metabolites especially calcitriol. The beneficial effects of vitamin D are linked with both innate and adaptive immune systems. During vitamin D deficiency an unwanted production of pro-inflammatory cytokines cause atherosclerotic lesions and atherogenesis. These conditions lead to increased vasoconstriction and decreased vasodilation, endothelial dysfunction, and alleviated nitric oxide formation. Furthermore, the expression of angiotensin-converting enzyme 2 (ACE2; responsible for the retrospective production of Ang1-7 form Ang II) is also reduced in vitamin D deficient subjects. Such individuals are more vulnerable to infectious diseases, especially, recent pandemic of COVID-19 (Malek Mahdavi, 2020).

Linked pathways: Cytokines and inflammation; Vasodilation; ROS production; Apoptosis; Fibrosis; Inflammation
Diagram labels: Skin; UV (295-320 nm); Blood stream; SARS glycoprotein spike; SARS Cov-2 with genome
Notes on components:
- AGT: "Angiotensinogen" originally
- AGTR1: "Type-1 angiotensin II receptor" originally
- AGTR2: "Type-2 angiotensin II receptor" originally
- CYP2R1: "25-hydroxylase" originally
- AGTR1: "Renal Type-1 angiotensin II receptor" originally
- REN: "Renin" originally
- CYP27B1: "1-alpha-hydroxylase" originally
References:
- McLachlan CS (2020) The angiotensin-converting enzyme 2 (ACE2) receptor in the prevention and treatment of COVID-19 are distinctly different paradigms. Clin Hypertens. PMID 32685191